Ubiquinone biosynthesis in Spiractinospora alimapuensis VN6-2

Genome GCF_018437505.1 (Actinomycetota); 3 of 9 orthologous groups present.

- UbiA, 4-hydroxybenzoate polyprenyltransferase (COG0382; EC 2.5.1.39): J4H86_RS00675 (WP_236541254.1, 295 aa)
  an all-trans-polyprenyl diphosphate + 4-hydroxybenzoate = a 4-hydroxy-3-(all-trans-polyprenyl)benzoate + diphosphate
- UbiH, 2-polyprenyl-6-methoxyphenol hydroxylase (COG0654; EC 1.14.13.240): J4H86_RS02375 (WP_236541594.1, 393 aa), J4H86_RS02630 (WP_236541694.1, 407 aa), J4H86_RS03180 (WP_236541892.1, 420 aa), J4H86_RS03185 (WP_236541894.1, 414 aa), J4H86_RS05755 (WP_236542466.1, 807 aa), J4H86_RS07510 (WP_236542786.1, 391 aa), J4H86_RS09130 (WP_236543075.1, 394 aa), J4H86_RS11015 (WP_236543405.1, 507 aa), J4H86_RS13135 (WP_236543781.1, 421 aa), J4H86_RS14300 (WP_236537854.1, 402 aa), J4H86_RS14885 (WP_236538123.1, 395 aa), J4H86_RS15010 (WP_236538186.1, 405 aa), J4H86_RS15125 (WP_236538246.1, 397 aa), J4H86_RS15320 (WP_236538316.1, 487 aa), J4H86_RS17370 (WP_236538834.1, 345 aa), J4H86_RS20530 (WP_236539536.1, 555 aa), J4H86_RS22800 (WP_236540210.1, 522 aa), J4H86_RS24055 (WP_269134499.1, 409 aa), J4H86_RS24455 (WP_236540679.1, 347 aa)
  a 2-(all-trans-polyprenyl)phenol + NADPH + O2 + H(+) = a 3-(all-trans-polyprenyl)benzene-1,2-diol + NADP(+) + H2O
- UbiG, 2-polyprenyl-6-hydroxyphenol methylase (COG2227; EC 2.1.1.222): J4H86_RS00185 (WP_236541167.1, 199 aa), J4H86_RS02590 (WP_236541681.1, 191 aa), J4H86_RS02940 (WP_236541807.1, 236 aa), J4H86_RS04435 (WP_236542235.1, 197 aa), J4H86_RS05005 (WP_236542333.1, 252 aa), J4H86_RS08290 (WP_236542921.1, 245 aa), J4H86_RS09530 (WP_236543150.1, 228 aa), J4H86_RS10785 (WP_236543365.1, 209 aa), J4H86_RS11805 (WP_236543546.1, 250 aa), J4H86_RS17995 (WP_236538970.1, 275 aa), J4H86_RS21650 (WP_236539829.1, 265 aa), J4H86_RS22470 (WP_236540095.1, 279 aa), J4H86_RS22475 (WP_236540096.1, 223 aa), J4H86_RS24320 (WP_236540654.1, 397 aa), J4H86_RS26945 (WP_236541106.1, 209 aa)
  a 3-(all-trans-polyprenyl)benzene-1,2-diol + S-adenosyl-L-methionine = a 2-methoxy-6-(all-trans-polyprenyl)phenol + S-adenosyl-L-homocysteine + H(+)
Not found in this genome: UbiC (COG3161), UbiD (COG0043), UbiX (COG0163), AarF (COG0661), COQ7 (COG2941), COQ4 (COG5031)
